Organism: Reinekea forsetii. Proteins placed by automatic annotation (unreviewed entries).

Sub-pathway: dTMP from thymine
Step 1 of 2: thymidine phosphorylase (EC 2.4.2.4); pyrimidine-nucleoside phosphorylase (EC 2.4.2.2). Genes: deoA (REIFOR_02440, A0A2K8KS60)
  thymidine + phosphate = 2-deoxy-alpha-D-ribose 1-phosphate + thymine [RHEA:16037]

Pathway: dTMP biosynthesis via salvage pathway (pyrimidine metabolism) in Reinekea forsetii.
